Methane metabolism - Carboxydichorda subterranea
KEGG pathway csub00680
Organism: Carboxydichorda subterranea (Prokaryotes > Bacteria > other Bacillota > Carboxydichorda)
The steps and any description are KEGG's general ones. This genome's genes are matched to them by orthology.
Only part of this genome's gene assignments is listed here.
Class: Metabolism > Energy metabolism

## Reactions
- D-Fructose 6-phosphate => D-Fructose 1,6-bisphosphate. ATP + D-Fructose 6-phosphate <=> ADP + D-Fructose 1,6-bisphosphate (R00756, EC 2.7.1.11). Catalysed by ATP-dependent phosphofructokinase / diphosphate-dependent phosphofructokinase: U7230_03305.
